Organism: Labeo rohita. Proteins placed by automatic annotation (unreviewed entries).

Sub-pathway: IMP from AMP
Step 1 of 1: AMP deaminase (EC 3.5.4.6). Genes: ROHU_013847 (A0A498L5Z1), ROHU_001785 (A0A498LYA9), ROHU_007550 (A0A498MCX8), ROHU_026437 (A0A498MER3), ROHU_018506 (A0A498N8T7), ROHU_016686 (A0A498NIR2)
  AMP + H2O + H(+) = IMP + NH4(+) [RHEA:14777]

Pathway: IMP biosynthesis via salvage pathway (purine metabolism) in Labeo rohita.
